Organism: Malus domestica
Source: MapMan bin assignment (PLAZA 5.0)

Genes assigned to this bin (2):
- MD00G1139400
- MD09G1011100

MapMan bin: RNA biosynthesis > RNA polymerase II-dependent transcription > transcription co-activation > SAGA complex > DUB histone deubiquitinating module > component SUS1/ENY2
Identifier: 15.3.4.3.2.3
Parent bin: RNA biosynthesis > RNA polymerase II-dependent transcription > transcription co-activation > SAGA complex > DUB histone deubiquitinating module
